A KEGG organism pathway
Organism: Quillaja saponaria (soapbark tree) (Eukaryotes > Plants > Eudicots > Quillaja family)
The steps and any description are KEGG's general ones. This genome's genes are matched to them by orthology.

## Reactions
  Succinate + Quinone => Fumarate + Hydroquinone. Quinone + Succinate <=> Hydroquinone + Fumarate (R02164, EC 1.3.5.1). Catalysed by succinate dehydrogenase (ubiquinone) flavoprotein subunit: O6P43_024753, O6P43_033717; succinate dehydrogenase (ubiquinone) iron-sulfur subunit: O6P43_004748, O6P43_008859; succinate dehydrogenase (ubiquinone) cytochrome b560 subunit: O6P43_029750.
  Ubiquinone + NADH + H+ => Ubiquinol + NAD+. Ubiquinone + NADH + H+ + 4 H+ <=> Ubiquinol + NAD+ + 4 H+ (R11945, EC 7.1.1.2). Catalysed by NADH dehydrogenase (ubiquinone) Fe-S protein 1: O6P43_020564; NADH dehydrogenase (ubiquinone) Fe-S protein 7: O6P43_019083, O6P43_015920; NADH dehydrogenase (ubiquinone) Fe-S protein 8: O6P43_034631, O6P43_001904, O6P43_011597; NADH dehydrogenase (ubiquinone) flavoprotein 1: O6P43_025901; NADH dehydrogenase (ubiquinone) flavoprotein 2: O6P43_017991, O6P43_027906; NAD(P)H-quinone oxidoreductase subunit 2: O6P43_034588, O6P43_034613, O6P43_034624, O6P43_034640, O6P43_034664, O6P43_034688, O6P43_034727, O6P43_034732, O6P43_034741, O6P43_034749, O6P43_034762, O6P43_034773, O6P43_034785, O6P43_034791, O6P43_034799, O6P43_034811, O6P43_034826, O6P43_034837, O6P43_034852, O6P43_034878, O6P43_034883, O6P43_034891, O6P43_034906, O6P43_034916, O6P43_034937, O6P43_034945, O6P43_034988, O6P43_034998, O6P43_035017, O6P43_035032, O6P43_035113, O6P43_035125, O6P43_035166, O6P43_035184, O6P43_035213, O6P43_035218, O6P43_035222, O6P43_035228, O6P43_035236, O6P43_035245, O6P43_035297, O6P43_035316, O6P43_035364, O6P43_035426, O6P43_035448, O6P43_035460, O6P43_035472, O6P43_035476, O6P43_035489, O6P43_035503, O6P43_035511, O6P43_035526, O6P43_035544, O6P43_035564, O6P43_035569, O6P43_035581, O6P43_035615, O6P43_035633, O6P43_035678, O6P43_035740, O6P43_035770, O6P43_035814, O6P43_035821, O6P43_035824, O6P43_035837, O6P43_035845, O6P43_035849; NAD(P)H-quinone oxidoreductase subunit 3: O6P43_035918; NAD(P)H-quinone oxidoreductase subunit 4: O6P43_035011, O6P43_035435, O6P43_035538, O6P43_035652; NAD(P)H-quinone oxidoreductase subunit 5: O6P43_035651; NAD(P)H-quinone oxidoreductase subunit 6: O6P43_035182, O6P43_035202, O6P43_035434, O6P43_035537; NAD(P)H-quinone oxidoreductase subunit H: O6P43_035013, O6P43_035087, O6P43_035181, O6P43_035200, O6P43_035410, O6P43_035432, O6P43_035535; NAD(P)H-quinone oxidoreductase subunit I: O6P43_035012, O6P43_035201, O6P43_035433, O6P43_035536; NAD(P)H-quinone oxidoreductase subunit J: O6P43_034899, O6P43_035110, O6P43_035326, O6P43_035387, O6P43_035521, O6P43_035677; NAD(P)H-quinone oxidoreductase subunit K: O6P43_035628, O6P43_036009.
  Ubiquinone + Succinate <=> Ubiquinol + Fumarate (R13223, EC 1.3.5.1). Catalysed by succinate dehydrogenase (ubiquinone) flavoprotein subunit: O6P43_024753, O6P43_033717; succinate dehydrogenase (ubiquinone) iron-sulfur subunit: O6P43_004748, O6P43_008859.

## Other genes on the map
  O6P43_033916: NADH dehydrogenase [ubiquinone] iron-sulfur protein 4, mitochondrial [K03937]
  O6P43_024542: NADH dehydrogenase [ubiquinone] iron-sulfur protein 4, mitochondrial [K03937]
  O6P43_015978: NADH dehydrogenase [ubiquinone] iron-sulfur protein 4, mitochondrial [K03937]
  O6P43_001561: NADH dehydrogenase [ubiquinone] iron-sulfur protein 5-B [K03938]
  O6P43_029763: NADH dehydrogenase [ubiquinone] iron-sulfur protein 5-B [K03938]
  O6P43_001779: NADH dehydrogenase [ubiquinone] iron-sulfur protein 6, mitochondrial [K03939]
  O6P43_016438: NADH dehydrogenase [ubiquinone] 1 alpha subcomplex subunit 1-like [K03945]
  O6P43_020552: NADH dehydrogenase [ubiquinone] 1 alpha subcomplex subunit 1-like [K03945]
  O6P43_003068: NADH dehydrogenase [ubiquinone] 1 alpha subcomplex subunit 2-like [K03946]
  O6P43_022119: NADH dehydrogenase [ubiquinone] 1 alpha subcomplex subunit 2-like [K03946]
  O6P43_008143: NADH-ubiquinone oxidoreductase-related [K03949]
  O6P43_004246: NADH-ubiquinone oxidoreductase-related [K03949]
  O6P43_001501: NADH dehydrogenase [ubiquinone] 1 alpha subcomplex subunit 6 [K03950]
  O6P43_017500: NADH dehydrogenase [ubiquinone] 1 alpha subcomplex subunit 8-B [K03952]
  O6P43_027117: NADH dehydrogenase [ubiquinone] 1 alpha subcomplex subunit 8-B-like [K03952]
  O6P43_006835: NADH dehydrogenase [ubiquinone] 1 alpha subcomplex subunit 9, mitochondrial [K03953]
  O6P43_007777: Acyl carrier protein [K03955]
  O6P43_011343: Acyl carrier protein [K03955]
  O6P43_012043: Acyl carrier protein [K03955]
  O6P43_021020: Acyl carrier protein [K03955]
  O6P43_021036: Acyl carrier protein [K03955]
  O6P43_031380: Acyl carrier protein [K03955]
  O6P43_014744: Acyl carrier protein [K03955]
  O6P43_030152: NADH dehydrogenase [ubiquinone] 1 alpha subcomplex subunit 12 [K11352]
  O6P43_003100: NADH dehydrogenase [ubiquinone] 1 alpha subcomplex subunit 13-B [K11353]
  O6P43_022101: NADH dehydrogenase [ubiquinone] 1 alpha subcomplex subunit 13-B [K11353]
  O6P43_032369: NADH dehydrogenase [ubiquinone] 1 beta subcomplex subunit 7 [K03963]
  O6P43_032373: NADH dehydrogenase [ubiquinone] 1 beta subcomplex subunit 7 [K03963]
  O6P43_002042: NADH dehydrogenase [ubiquinone] 1 beta subcomplex subunit 9 [K03965]
  O6P43_011538: NADH dehydrogenase [ubiquinone] 1 beta subcomplex subunit 9-like [K03965]
  O6P43_008576: NADH dehydrogenase [ubiquinone] 1 beta subcomplex subunit 10-B [K03966]
  O6P43_005087: NADH dehydrogenase [ubiquinone] 1 beta subcomplex subunit 10-B [K03966]
  O6P43_000666: external alternative NAD(P)H-ubiquinone oxidoreductase B1, mitochondrial-like [K03885; EC 1.6.5.9]
  O6P43_028759: External alternative NAD(P)H-ubiquinone oxidoreductase [K03885; EC 1.6.5.9]
  O6P43_028760: external alternative NAD(P)H-ubiquinone oxidoreductase B1, mitochondrial-like [K03885; EC 1.6.5.9]
  O6P43_012561: external alternative NAD(P)H-ubiquinone oxidoreductase B2, mitochondrial-like [K03885; EC 1.6.5.9]
  O6P43_012582: Internal alternative NAD(P)H-ubiquinone oxidoreductase [K03885; EC 1.6.5.9]
  O6P43_020358: Internal alternative NAD(P)H-ubiquinone oxidoreductase [K03885; EC 1.6.5.9]
  O6P43_014056: Internal alternative NAD(P)H-ubiquinone oxidoreductase [K03885; EC 1.6.5.9]
  O6P43_031769: external alternative NAD(P)H-ubiquinone oxidoreductase B2, mitochondrial-like [K03885; EC 1.6.5.9]
  O6P43_009762: Cytochrome b-c1 complex subunit Rieske, mitochondrial [K00411; EC 7.1.1.8]
  O6P43_018060: Cytochrome c1-heme mitochondrial [K00413]
  O6P43_008834: Cytochrome c1-2 heme protein mitochondrial [K00413]
  O6P43_004783: Cytochrome c1-heme mitochondrial [K00413]
  O6P43_012274: Cytochrome b-c1 complex subunit 6 [K00416]
  O6P43_031571: Cytochrome b-c1 complex subunit 6 [K00416]
  O6P43_002329: Cytochrome b-c1 complex subunit 7 [K00417]
  O6P43_019419: Cytochrome b-c1 complex subunit 7 [K00417]
  O6P43_023046: Cytochrome b-c1 complex subunit 7 [K00417]
  O6P43_009570: Cytochrome b-c1 complex subunit 9 [K00419]
  O6P43_009567: Cytochrome b-c1 complex subunit 9 [K00419]
  O6P43_023599: protoheme IX farnesyltransferase, mitochondrial-like [K02257; EC 2.5.1.141]
  O6P43_002586: protoheme IX farnesyltransferase, mitochondrial-like [K02257; EC 2.5.1.141]
  O6P43_018059: Cytochrome c oxidase subunit 5B, mitochondrial [K02265]
  O6P43_027844: Cytochrome c oxidase subunit 5B, mitochondrial [K02265]
  O6P43_033957: cytochrome c oxidase subunit 6a, mitochondrial-like [K02266]
  O6P43_024498: Cytochrome c oxidase subunit 6a, mitochondrial-like protein [K02266]
  O6P43_017059: Cytochrome c oxidase subunit [K02267]
  O6P43_002938: Cytochrome c oxidase subunit [K02267]
  O6P43_019618: Cytochrome c oxidase subunit [K02267]
  O6P43_022254: Cytochrome c oxidase subunit [K02267]
  O6P43_015329: Cytochrome c oxidase subunit [K02267]
  O6P43_014250: Cytochrome c oxidase assembly protein COX11, mitochondrial [K02258]
  O6P43_013443: Cytochrome c oxidase assembly protein cox15 [K02259; EC 1.17.99.9]
  O6P43_000965: Cytochrome c oxidase copper chaperone [K02260]
  O6P43_029103: Cytochrome c oxidase copper chaperone [K02260]
  O6P43_001807: Cytochrome c [K08738]
  O6P43_030076: Cytochrome c [K08738]
  O6P43_030077: Cytochrome c [K08738]
  O6P43_034807: ATP synthase subunit alpha, chloroplastic [K02111; EC 7.1.2.2, 7.2.2.1]
  O6P43_035287: ATP synthase subunit alpha, chloroplastic [K02111; EC 7.1.2.2, 7.2.2.1]
  O6P43_035557: ATP synthase subunit alpha, chloroplastic [K02111; EC 7.1.2.2, 7.2.2.1]
  O6P43_035883: ATP synthase subunit alpha, chloroplastic [K02111; EC 7.1.2.2, 7.2.2.1]
  O6P43_035056: ATP synthase subunit alpha, chloroplastic [K02111; EC 7.1.2.2, 7.2.2.1]
  O6P43_035419: ATP synthase subunit alpha, chloroplastic [K02111; EC 7.1.2.2, 7.2.2.1]
  O6P43_035534: ATP synthase subunit alpha, chloroplastic [K02111; EC 7.1.2.2, 7.2.2.1]
  O6P43_035650: ATP synthase subunit alpha, chloroplastic [K02111; EC 7.1.2.2, 7.2.2.1]
  O6P43_035694: ATP synthase subunit alpha, chloroplastic [K02111; EC 7.1.2.2, 7.2.2.1]
  O6P43_034900: ATP synthase subunit beta, chloroplastic [K02112; EC 7.1.2.2, 7.2.2.1]
  O6P43_035109: ATP synthase subunit beta, chloroplastic [K02112; EC 7.1.2.2, 7.2.2.1]
  O6P43_035327: ATP synthase subunit beta, chloroplastic [K02112; EC 7.1.2.2, 7.2.2.1]
  O6P43_035522: ATP synthase subunit beta, chloroplastic [K02112; EC 7.1.2.2, 7.2.2.1]
  O6P43_035629: ATP synthase subunit beta, chloroplastic [K02112; EC 7.1.2.2, 7.2.2.1]
  O6P43_035917: ATP synthase subunit beta [K02112; EC 7.1.2.2, 7.2.2.1]
  O6P43_032331: ATP synthase subunit beta [K02112; EC 7.1.2.2, 7.2.2.1]
  O6P43_011920: ATP synthase gamma chain like [K02115]
  O6P43_013711: ATP synthase subunit gamma [K02115]
  O6P43_031244: ATP synthase subunit gamma [K02115]
  O6P43_017838: ATP synthase delta chain, chloroplastic [K02113]
  O6P43_018560: ATP synthase delta chain, chloroplastic [K02113]
  O6P43_030724: ATP synthase delta chain, chloroplastic-like [K02113]
  O6P43_022547: ATP synthase delta chain, chloroplastic-like [K02113]
  O6P43_034805: ATP synthase subunit a, chloroplastic [K02108]
  O6P43_035054: ATP synthase subunit a, chloroplastic [K02108]
  O6P43_035171: ATP synthase subunit a, chloroplastic [K02108]
  O6P43_035285: ATP synthase subunit a, chloroplastic [K02108]
  O6P43_035397: ATP synthase subunit a, chloroplastic [K02108]
  O6P43_035417: ATP synthase subunit a, chloroplastic [K02108]
  O6P43_035506: ATP synthase subunit a, chloroplastic [K02108]
  O6P43_035532: ATP synthase subunit a, chloroplastic [K02108]
  O6P43_035555: ATP synthase subunit a, chloroplastic [K02108]
  O6P43_035588: ATP synthase subunit a, chloroplastic [K02108]
  O6P43_035648: ATP synthase subunit a, chloroplastic [K02108]
  O6P43_035692: ATP synthase subunit a, chloroplastic [K02108]
  O6P43_035758: ATP synthase subunit a, chloroplastic [K02108]
  O6P43_035889: ATP synthase subunit a, chloroplastic [K02108]
  O6P43_019452: ATP synthase subunit b', chloroplastic [K02109]
  O6P43_015704: ATP synthase subunit b', chloroplastic [K02109]
  O6P43_034806: ATP synthase subunit c, chloroplastic [K02110]
  O6P43_035055: ATP synthase subunit c, chloroplastic [K02110]
  O6P43_035286: ATP synthase subunit c, chloroplastic [K02110]
  O6P43_035396: ATP synthase subunit c, chloroplastic [K02110]
  O6P43_035418: ATP synthase subunit c, chloroplastic [K02110]
  O6P43_035507: ATP synthase subunit c, chloroplastic [K02110]
  O6P43_035533: ATP synthase subunit c, chloroplastic [K02110]
  O6P43_035556: ATP synthase subunit c, chloroplastic [K02110]
  O6P43_035589: ATP synthase subunit c, chloroplastic [K02110]
  O6P43_035649: ATP synthase subunit c, chloroplastic [K02110]
  O6P43_035693: ATP synthase subunit c, chloroplastic [K02110]
  O6P43_035736: ATP synthase subunit c, chloroplastic [K02110]
  O6P43_035818: ATP synthase subunit c, chloroplastic [K02110]
  O6P43_035890: ATP synthase subunit c, chloroplastic [K02110]
  O6P43_013808: ATP synthase subunit c, chloroplastic [K02110]
  O6P43_008513: ATP synthase subunit beta [K02133; EC 7.1.2.2]
  O6P43_008517: ATP synthase subunit beta [K02133; EC 7.1.2.2]
  O6P43_005147: ATP synthase subunit beta [K02133; EC 7.1.2.2]
  O6P43_005148: ATP synthase subunit beta [K02133; EC 7.1.2.2]
  O6P43_002215: ATP synthase subunit gamma [K02136]
  O6P43_022908: ATP synthase subunit gamma [K02136]
  O6P43_034008: ATP synthase subunit delta [K02134]
  O6P43_026862: ATP synthase subunit delta [K02134]
  O6P43_017891: ATP synthase subunit epsilon, mitochondrial [K02135]
  O6P43_027987: ATP synthase subunit epsilon, mitochondrial [K02135]
  O6P43_001354: ATP synthase subunit O, mitochondrial-like [K02137]
  O6P43_029536: ATP synthase subunit O, mitochondrial [K02137]
  O6P43_008595: ATP synthase subunit d, mitochondrial [K02138]
  O6P43_000296: ATP synthase subunit d, mitochondrial [K02138]
  O6P43_028338: ATP synthase subunit d, mitochondrial [K02138]
  O6P43_005074: ATP synthase subunit d, mitochondrial [K02138]
  O6P43_007826: Mitochondrial ATP synthase subunit G protein [K02140]
  O6P43_018281: Mitochondrial ATP synthase subunit G protein [K02140]
  O6P43_003922: Mitochondrial ATP synthase subunit G protein [K02140]
  O6P43_017863: vacuolar ATP synthase subunit A [K02145; EC 7.1.2.2]
  O6P43_028021: vacuolar ATP synthase subunit A [K02145; EC 7.1.2.2]
  O6P43_002148: putative ATP synthase subunit beta vacuolar [K02147]
  O6P43_011430: putative ATP synthase subunit beta vacuolar [K02147]
  O6P43_009743: V-type proton ATPase subunit C [K02148]
  O6P43_006088: V-type proton ATPase subunit C [K02148]
  O6P43_017942: V-type proton ATPase subunit D [K02149]
  O6P43_027944: V-type proton ATPase subunit D [K02149]
  O6P43_016447: V-type proton ATPase subunit E-like [K02150]
  O6P43_021011: V-type proton ATPase subunit E-like [K02150]
  O6P43_014737: V-type proton ATPase subunit E [K02150]
  O6P43_007628: V-type proton ATPase subunit F [K02151]
  O6P43_010569: V-type proton ATPase subunit F [K02151]
  O6P43_017290: V-type proton ATPase subunit G [K02152]
  O6P43_026956: V-type proton ATPase subunit G [K02152]
  O6P43_006670: V-type proton ATPase subunit G [K02152]
  O6P43_024716: V-type proton ATPase subunit H [K02144]
  O6P43_033760: V-type proton ATPase subunit H [K02144]
  O6P43_000283: V-type proton ATPase subunit a [K02154]
  O6P43_002020: V-type proton ATPase subunit a [K02154]
  O6P43_018635: V-type proton ATPase subunit a [K02154]
  O6P43_028326: V-type proton ATPase subunit a [K02154]
  O6P43_024845: V-type proton ATPase proteolipid subunit [K02155]
  O6P43_002049: V-type proton ATPase proteolipid subunit [K02155]
  O6P43_011533: V-type proton ATPase proteolipid subunit [K02155]
  O6P43_019763: V-type proton ATPase proteolipid subunit [K02155]
  O6P43_006035: V-type proton ATPase proteolipid subunit [K02155]
  O6P43_015178: V-type proton ATPase proteolipid subunit [K02155]
  O6P43_033634: V-type proton ATPase proteolipid subunit [K02155]
  O6P43_019406: V-type proton ATPase proteolipid subunit [K03661]
  O6P43_015654: V-type proton ATPase proteolipid subunit [K03661]
  O6P43_009061: V-type proton ATPase subunit [K02146]
  O6P43_004515: V-type proton ATPase subunit [K02146]
  O6P43_021234: V-type proton ATPase subunit e1 [K02153]
  O6P43_017197: Plasma membrane ATPase [K01535; EC 7.1.2.1]
  O6P43_017964: Plasma membrane ATPase [K01535; EC 7.1.2.1]
  O6P43_009050: Plasma membrane ATPase [K01535; EC 7.1.2.1]
  O6P43_027467: Plasma membrane ATPase [K01535; EC 7.1.2.1]
  O6P43_027934: Plasma membrane ATPase [K01535; EC 7.1.2.1]
  O6P43_018489: Plasma membrane ATPase [K01535; EC 7.1.2.1]
  O6P43_019351: Plasma membrane ATPase [K01535; EC 7.1.2.1]
  O6P43_002836: Plasma membrane ATPase [K01535; EC 7.1.2.1]
  O6P43_003022: Plasma membrane ATPase [K01535; EC 7.1.2.1]
  O6P43_030949: Plasma membrane ATPase [K01535; EC 7.1.2.1]
  O6P43_022158: Plasma membrane ATPase [K01535; EC 7.1.2.1]
  O6P43_015591: Plasma membrane ATPase [K01535; EC 7.1.2.1]
  O6P43_022335: Plasma membrane ATPase [K01535; EC 7.1.2.1]
  O6P43_022792: Plasma membrane ATPase [K01535; EC 7.1.2.1]
  O6P43_024786: soluble inorganic pyrophosphatase-like [K01507; EC 3.6.1.1]
  O6P43_027453: Soluble inorganic pyrophosphatase [K01507; EC 3.6.1.1]
  O6P43_010392: Soluble inorganic pyrophosphatase [K01507; EC 3.6.1.1]
  O6P43_018505: Soluble inorganic pyrophosphatase [K01507; EC 3.6.1.1]
  O6P43_012471: Soluble inorganic pyrophosphatase [K01507; EC 3.6.1.1]
  O6P43_031701: Soluble inorganic pyrophosphatase [K01507; EC 3.6.1.1]
  O6P43_006769: Soluble inorganic pyrophosphatase [K01507; EC 3.6.1.1]
  O6P43_033683: soluble inorganic pyrophosphatase-like [K01507; EC 3.6.1.1]

Name of this pathway: Oxidative phosphorylation - Quillaja saponaria (soapbark tree)
KEGG pathway qsa00190
Class: Metabolism > Energy metabolism
